Organism: Lentilactobacillus buchneri ATCC 4005, genome GCF_018314255.1 (Bacilli); 9 of 12 orthologous groups of one pathway present.

- MetL1, Aspartate kinase (COG0527; EC 2.7.2.4): KE627_RS04110 (WP_056938652.1, 464 aa), KE627_RS06290 (WP_013729063.1, 442 aa)
- Asd, Aspartate-semialdehyde dehydrogenase (COG0136; EC 1.2.1.11): KE627_RS04075 (WP_013728756.1, 359 aa)
- DapA, 4-hydroxy-tetrahydrodipicolinate synthase (COG0329; EC 4.3.3.7): KE627_RS04090 (WP_014940553.1, 304 aa)
- DapB, 4-hydroxy-tetrahydrodipicolinate reductase (COG0289; EC 1.17.1.8): KE627_RS04085 (WP_013728758.1, 257 aa)
- DapD, Tetrahydrodipicolinate N-succinyltransferase (COG2171; EC 2.3.1.117): KE627_RS04100 (WP_013728761.1, 236 aa)
- AbgB, N-acetyldiaminopimelate deacetylase (COG1473; EC 3.5.1.47): KE627_RS04095 (WP_013728760.1, 383 aa), KE627_RS05230 (WP_013727020.1, 388 aa)
- DapF, Diaminopimelate epimerase (COG0253; EC 5.1.1.7): KE627_RS04115 (WP_056938651.1, 330 aa)
- LysA, Diaminopimelate decarboxylase (COG0019; EC 4.1.1.20): KE627_RS04105 (WP_056938653.1, 435 aa)
- ARO8, 2-aminoadipate aminotransferase (COG1167; EC 2.6.1.39): KE627_RS06325 (WP_056938833.1, 404 aa)
Not found in this genome: LysX (COG0189), Lys2b (COG3320), Saccharopine reductase (COG1748)

Pathway or system: Lysine biosynthesis.
